A KEGG organism pathway
Organism: Halomonas sp. R57-5 (Prokaryotes > Bacteria > other Gammaproteobacteria > Halomonas)
Projected from a reference pathway through KEGG orthologs, so not all of it need apply to this organism.

[Reaction sequence 1]
1. 5-Phospho-alpha-D-ribose 1-diphosphate + L-Glutamine => 5-Phosphoribosylamine. 5-Phosphoribosylamine + Diphosphate + L-Glutamate <=> L-Glutamine + 5-Phospho-alpha-D-ribose 1-diphosphate + H2O (R01072, EC 2.4.2.14). Catalysed by amidophosphoribosyltransferase: HALO2208.
2. 5-Phosphoribosylamine => 5'-Phosphoribosylglycinamide. ATP + 5-Phosphoribosylamine + Glycine <=> ADP + Orthophosphate + 5'-Phosphoribosylglycinamide (R04144, EC 6.3.4.13). Catalysed by phosphoribosylamine---glycine ligase: HALO1734.
3. 5'-Phosphoribosylglycinamide => 5'-Phosphoribosyl-N-formylglycinamide. 10-Formyltetrahydrofolate + 5'-Phosphoribosylglycinamide <=> Tetrahydrofolate + 5'-Phosphoribosyl-N-formylglycinamide (R04325, EC 2.1.2.2). Catalysed by phosphoribosylglycinamide formyltransferase 1: HALO2222.
4. 5'-Phosphoribosyl-N-formylglycinamide => 2-(Formamido)-N1-(5'-phosphoribosyl)acetamidine. ATP + 5'-Phosphoribosyl-N-formylglycinamide + L-Glutamine + H2O <=> ADP + Orthophosphate + 2-(Formamido)-N1-(5'-phosphoribosyl)acetamidine + L-Glutamate (R04463, EC 6.3.5.3). Catalysed by phosphoribosylformylglycinamidine synthase: HALO1057.
5. 2-(Formamido)-N1-(5'-phosphoribosyl)acetamidine => Aminoimidazole ribotide. ATP + 2-(Formamido)-N1-(5'-phosphoribosyl)acetamidine <=> ADP + Orthophosphate + Aminoimidazole ribotide (R04208, EC 6.3.3.1). Catalysed by phosphoribosylformylglycinamidine cyclo-ligase: HALO2223.
6. Aminoimidazole ribotide => 5-Carboxyamino-1-(5-phospho-D-ribosyl)imidazole. ATP + Aminoimidazole ribotide + HCO3- <=> ADP + Orthophosphate + 5-Carboxyamino-1-(5-phospho-D-ribosyl)imidazole (R07404, EC 6.3.4.18). Catalysed by 5-(carboxyamino)imidazole ribonucleotide synthase: HALO1672.
7. 5-Carboxyamino-1-(5-phospho-D-ribosyl)imidazole <=> 1-(5-Phospho-D-ribosyl)-5-amino-4-imidazolecarboxylate (R07405, EC 5.4.99.18). Catalysed by 5-(carboxyamino)imidazole ribonucleotide mutase: HALO1671.
8. 1-(5-Phospho-D-ribosyl)-5-amino-4-imidazolecarboxylate <=> 1-(5'-Phosphoribosyl)-5-amino-4-(N-succinocarboxamide)-imidazole. ATP + 1-(5-Phospho-D-ribosyl)-5-amino-4-imidazolecarboxylate + L-Aspartate <=> ADP + Orthophosphate + 1-(5'-Phosphoribosyl)-5-amino-4-(N-succinocarboxamide)-imidazole (R04591, EC 6.3.2.6). Catalysed by phosphoribosylaminoimidazole-succinocarboxamide synthase: HALO1072.
9. 1-(5'-Phosphoribosyl)-5-amino-4-(N-succinocarboxamide)-imidazole <=> 1-(5'-Phosphoribosyl)-5-amino-4-imidazolecarboxamide. 1-(5'-Phosphoribosyl)-5-amino-4-(N-succinocarboxamide)-imidazole <=> Fumarate + 1-(5'-Phosphoribosyl)-5-amino-4-imidazolecarboxamide (R04559, EC 4.3.2.2). Catalysed by adenylosuccinate lyase: HALO3350.
10. 1-(5'-Phosphoribosyl)-5-amino-4-imidazolecarboxamide => 1-(5'-Phosphoribosyl)-5-formamido-4-imidazolecarboxamide. 10-Formyltetrahydrofolate + 1-(5'-Phosphoribosyl)-5-amino-4-imidazolecarboxamide <=> Tetrahydrofolate + 1-(5'-Phosphoribosyl)-5-formamido-4-imidazolecarboxamide (R04560, EC 2.1.2.3). Catalysed by phosphoribosylaminoimidazolecarboxamide formyltransferase / IMP cyclohydrolase: HALO2634.
11. 1-(5'-Phosphoribosyl)-5-formamido-4-imidazolecarboxamide <=> IMP. IMP + H2O <=> 1-(5'-Phosphoribosyl)-5-formamido-4-imidazolecarboxamide (R01127, EC 3.5.4.10). Catalysed by phosphoribosylaminoimidazolecarboxamide formyltransferase / IMP cyclohydrolase: HALO2634.

[Reaction sequence 2 (genes listed for only part of it)]
1. AMP => IMP. Reaction R00181. No gene is listed for this step.
2. IMP => Inosine. IMP + H2O <=> Inosine + Orthophosphate (R01126, EC 3.1.3.5, 3.1.3.-). Catalysed by 5'/3'-nucleotidase: HALO1267; GMP/IMP 5'-nucleotidase: HALO3261.
3. From the substrate of step 1: AMP => Adenosine. AMP + H2O <=> Adenosine + Orthophosphate (R00183, EC 3.1.3.5). Catalysed by 5'/3'-nucleotidase: HALO1267.
4. Adenosine => Inosine. Adenosine + H2O <=> Inosine + Ammonia (R01560, EC 3.5.4.4). Catalysed by purine-nucleoside/S-methyl-5'-thioadenosine phosphorylase / adenosine deaminase: HALO0958.
5. Inosine <=> Hypoxanthine. Inosine + Orthophosphate <=> Hypoxanthine + alpha-D-Ribose 1-phosphate (R01863, EC 2.4.2.1). Catalysed by purine-nucleoside phosphorylase: HALO3576; purine-nucleoside/S-methyl-5'-thioadenosine phosphorylase / adenosine deaminase: HALO0958.
6. Hypoxanthine => Xanthine. Hypoxanthine + NAD+ + H2O <=> Xanthine + NADH + H+ (R01768, EC 1.17.1.4). Catalysed by xanthine dehydrogenase YagR molybdenum-binding subunit: HALO0182; xanthine dehydrogenase YagS FAD-binding subunit: HALO0181; xanthine dehydrogenase small subunit: HALO2283; xanthine dehydrogenase large subunit: HALO2282; xanthine dehydrogenase YagT iron-sulfur-binding subunit: HALO0180.
7. Xanthine => Urate. Xanthine + NAD+ + H2O <=> Urate + NADH + H+ (R02103, EC 1.17.1.4). Catalysed by xanthine dehydrogenase YagR molybdenum-binding subunit: HALO0182; xanthine dehydrogenase YagS FAD-binding subunit: HALO0181; xanthine dehydrogenase small subunit: HALO2283; xanthine dehydrogenase large subunit: HALO2282; xanthine dehydrogenase YagT iron-sulfur-binding subunit: HALO0180.

[Reaction sequence 3]
1. IMP => Xanthosine 5'-phosphate. IMP + NAD+ + H2O <=> Xanthosine 5'-phosphate + NADH + H+ (R01130, EC 1.1.1.205). Catalysed by IMP dehydrogenase: HALO3797.
2. Xanthosine 5'-phosphate => GMP. ATP + Xanthosine 5'-phosphate + Ammonia <=> AMP + Diphosphate + GMP (R01230, EC 6.3.5.2). Catalysed by GMP synthase (glutamine-hydrolysing): HALO3590, HALO3796. Alternatively: ATP + Xanthosine 5'-phosphate + L-Glutamine + H2O <=> AMP + Diphosphate + GMP + L-Glutamate (R01231, EC 6.3.5.2). Catalysed by GMP synthase (glutamine-hydrolysing): HALO3590, HALO3796.
3. GMP <=> GDP. ATP + GMP <=> ADP + GDP (R00332, EC 2.7.4.8). Catalysed by guanylate kinase: HALO0024.
4. GDP <=> GTP. ATP + GDP <=> ADP + GTP (R00330, EC 2.7.4.6). Catalysed by nucleoside-diphosphate kinase: HALO3937.

[Reaction sequence 4]
1. IMP => N6-(1,2-Dicarboxyethyl)-AMP. GTP + IMP + L-Aspartate <=> GDP + Orthophosphate + N6-(1,2-Dicarboxyethyl)-AMP (R01135, EC 6.3.4.4). Catalysed by adenylosuccinate synthase: HALO2993.
2. N6-(1,2-Dicarboxyethyl)-AMP => AMP. N6-(1,2-Dicarboxyethyl)-AMP <=> Fumarate + AMP (R01083, EC 4.3.2.2). Catalysed by adenylosuccinate lyase: HALO3350.
3. AMP <=> ADP. ATP + AMP <=> 2 ADP (R00127, EC 2.7.4.3). Catalysed by adenylate kinase: HALO1079.
4. ADP <=> ATP. ATP + NDP <=> ADP + Nucleoside triphosphate (R00331, EC 2.7.4.6). Catalysed by nucleoside-diphosphate kinase: HALO3937.

[Reaction sequence 5]
1. ADP => dADP. dADP + Thioredoxin disulfide + H2O <=> Thioredoxin + ADP (R02017, EC 1.17.4.1). Catalysed by ribonucleoside-diphosphate reductase alpha chain: HALO2873, HALO4428; ribonucleoside-diphosphate reductase beta chain: HALO2872.
2. dADP <=> dATP. ATP + dADP <=> ADP + dATP (R01137, EC 2.7.4.6). Catalysed by nucleoside-diphosphate kinase: HALO3937.
3. New starting compound: GDP => dGDP. dGDP + Thioredoxin disulfide + H2O <=> GDP + Thioredoxin (R02019, EC 1.17.4.1). Catalysed by ribonucleoside-diphosphate reductase alpha chain: HALO2873, HALO4428; ribonucleoside-diphosphate reductase beta chain: HALO2872.
4. dGDP <=> dGTP. ATP + dGDP <=> ADP + dGTP (R01857, EC 2.7.4.6). Catalysed by nucleoside-diphosphate kinase: HALO3937.
5. New starting compound: CDP => dCDP. dCDP + Thioredoxin disulfide + H2O <=> Thioredoxin + CDP (R02024, EC 1.17.4.1). Catalysed by ribonucleoside-diphosphate reductase alpha chain: HALO2873, HALO4428; ribonucleoside-diphosphate reductase beta chain: HALO2872.
6. dCDP => dCTP. ATP + dCDP <=> ADP + dCTP (R02326, EC 2.7.4.6). Catalysed by nucleoside-diphosphate kinase: HALO3937.
7. New starting compound: UDP => dUDP. dUDP + Thioredoxin disulfide + H2O <=> Thioredoxin + UDP (R02018, EC 1.17.4.1). Catalysed by ribonucleoside-diphosphate reductase alpha chain: HALO2873, HALO4428; ribonucleoside-diphosphate reductase beta chain: HALO2872.
8. dUDP => dUTP. ATP + dUDP <=> ADP + dUTP (R02331, EC 2.7.4.6). Catalysed by nucleoside-diphosphate kinase: HALO3937.

[Reaction sequence 6]
1. GMP => Guanosine. GMP + H2O <=> Guanosine + Orthophosphate (R01227, EC 3.1.3.5, 3.1.3.-). Catalysed by 5'/3'-nucleotidase: HALO1267; GMP/IMP 5'-nucleotidase: HALO3261.
2. Guanosine <=> Guanine. Guanosine + Orthophosphate <=> Guanine + alpha-D-Ribose 1-phosphate (R02147, EC 2.4.2.1). Catalysed by purine-nucleoside phosphorylase: HALO3576; purine-nucleoside/S-methyl-5'-thioadenosine phosphorylase / adenosine deaminase: HALO0958.
3. Guanine => Xanthine. Guanine + H2O <=> Xanthine + Ammonia (R01676, EC 3.5.4.3). Catalysed by guanine deaminase: HALO2280.
4. Xanthine => Urate. Reaction R02103 (HALO0182, HALO0181, HALO2283, HALO2282, HALO0180), as in step 7 of reaction sequence 2.

[Reaction sequence 7 (genes listed for only part of it)]
1. Xanthine => Urate. Reaction R02103 (HALO0182, HALO0181, HALO2283, HALO2282, HALO0180), as in step 7 of reaction sequence 2.
2. Urate => 5-Hydroxyisourate. Reaction R02106 or R09514. No gene is listed for this step.
3. 5-Hydroxyisourate => 5-Hydroxy-2-oxo-4-ureido-2,5-dihydro-1H-imidazole-5-carboxylate. 5-Hydroxyisourate + H2O <=> 5-Hydroxy-2-oxo-4-ureido-2,5-dihydro-1H-imidazole-5-carboxylate (R06601, EC 3.5.2.17). Catalysed by 5-hydroxyisourate hydrolase: HALO1127.
4. 5-Hydroxy-2-oxo-4-ureido-2,5-dihydro-1H-imidazole-5-carboxylate => (S)-Allantoin. 5-Hydroxy-2-oxo-4-ureido-2,5-dihydro-1H-imidazole-5-carboxylate <=> (S)-Allantoin + CO2 (R06604, EC 4.1.1.97). Catalysed by 2-oxo-4-hydroxy-4-carboxy-5-ureidoimidazoline decarboxylase: HALO1126.
5. (S)-Allantoin <=> Allantoate. (S)-Allantoin + H2O <=> Allantoate (R02425, EC 3.5.2.5). Catalysed by allantoinase: HALO1146.
6. Allantoate <=> Urea. Reaction R02422. No gene is listed for this step.

[Further reactions]
- D-Ribose 5-phosphate => 5-Phospho-alpha-D-ribose 1-diphosphate. ATP + D-Ribose 5-phosphate <=> AMP + 5-Phospho-alpha-D-ribose 1-diphosphate (R01049, EC 2.7.6.1). Catalysed by ribose-phosphate pyrophosphokinase: HALO1531.
- 1-(5'-Phosphoribosyl)-5-amino-4-imidazolecarboxamide <=> 5-Amino-4-imidazolecarboxyamide. 1-(5'-Phosphoribosyl)-5-amino-4-imidazolecarboxamide + Diphosphate <=> 5-Amino-4-imidazolecarboxyamide + 5-Phospho-alpha-D-ribose 1-diphosphate (R04378, EC 2.4.2.7). Catalysed by adenine phosphoribosyltransferase: HALO2235.
- AMP => Adenine. AMP + H2O <=> Adenine + D-Ribose 5-phosphate (R00182, EC 3.2.2.4). Catalysed by pyrimidine/purine-5'-nucleotide nucleosidase: HALO2556.
- Adenine => Hypoxanthine. Adenine + H2O <=> Hypoxanthine + Ammonia (R01244, EC 3.5.4.2). Catalysed by adenine deaminase: HALO2279.
- Hypoxanthine => IMP. IMP + Diphosphate <=> Hypoxanthine + 5-Phospho-alpha-D-ribose 1-diphosphate (R01132, EC 2.4.2.8). Catalysed by hypoxanthine phosphoribosyltransferase: HALO2250.
- Adenine <=> Deoxyadenosine. Deoxyadenosine + Orthophosphate <=> Adenine + 2-Deoxy-D-ribose 1-phosphate (R02557, EC 2.4.2.1). Catalysed by purine-nucleoside phosphorylase: HALO3576.
- dAMP <=> dADP. ATP + dAMP <=> ADP + dADP (R01547, EC 2.7.4.3). Catalysed by adenylate kinase: HALO1079.
- dAMP <=> Deoxyadenosine. dAMP + H2O <=> Deoxyadenosine + Orthophosphate (R02088, EC 3.1.3.5). Catalysed by 5'/3'-nucleotidase: HALO1267.
- Deoxyinosine <=> Hypoxanthine. Deoxyinosine + Orthophosphate <=> Hypoxanthine + 2-Deoxy-D-ribose 1-phosphate (R02748, EC 2.4.2.1). Catalysed by purine-nucleoside phosphorylase: HALO3576.
- AMP <=> Adenine. AMP + Diphosphate <=> Adenine + 5-Phospho-alpha-D-ribose 1-diphosphate (R00190, EC 2.4.2.7). Catalysed by adenine phosphoribosyltransferase: HALO2235.
- Adenosine <=> Adenine. Adenosine + Orthophosphate <=> Adenine + alpha-D-Ribose 1-phosphate (R01561, EC 2.4.2.1). Catalysed by purine-nucleoside phosphorylase: HALO3576; purine-nucleoside/S-methyl-5'-thioadenosine phosphorylase / adenosine deaminase: HALO0958.
- Xanthine => Xanthosine 5'-phosphate. Xanthosine 5'-phosphate + Diphosphate <=> Xanthine + 5-Phospho-alpha-D-ribose 1-diphosphate (R02142, EC 2.4.2.22, 2.4.2.8). Catalysed by hypoxanthine phosphoribosyltransferase: HALO2250; xanthine phosphoribosyltransferase: HALO2236.
- Xanthosine 5'-phosphate => Xanthosine. Xanthosine 5'-phosphate + H2O <=> Xanthosine + Orthophosphate (R02719, EC 3.1.3.5). Catalysed by 5'/3'-nucleotidase: HALO1267.
- Xanthosine <=> Xanthine. Xanthosine + Orthophosphate <=> Xanthine + alpha-D-Ribose 1-phosphate (R02297, EC 2.4.2.1). Catalysed by purine-nucleoside phosphorylase: HALO3576.
- (S)-Allantoin <=> (R)(-)-Allantoin (R03925, EC 5.1.99.3). Catalysed by allantoin racemase: HALO1145.
- Allantoate => (S)-Ureidoglycine. Allantoate + H2O <=> (S)-Ureidoglycine + Ammonia + CO2 (R02423, EC 3.5.3.9). Catalysed by allantoate deiminase: HALO0661.
- (S)-Ureidoglycine => (S)-Ureidoglycolate. (S)-Ureidoglycine + H2O <=> (S)-Ureidoglycolate + Ammonia (R05554, EC 3.5.3.26). Catalysed by (S)-ureidoglycine aminohydrolase: HALO1153.
- (S)-Ureidoglycolate <=> Urea + Glyoxylate. (S)-Ureidoglycolate <=> Glyoxylate + Urea (R00776, EC 4.3.2.3). Catalysed by ureidoglycolate lyase: HALO1154.
- Urea => HCO3- + Ammonia. Urea + 2 H2O <=> HCO3- + 2 Ammonia (R13420, EC 3.5.1.5). Catalysed by urease subunit alpha: HALO0291; urease subunit beta: HALO0290; urease subunit gamma: HALO0289.
- Carbamoyl phosphate => HCO3- + Ammonia. ATP + Ammonia + HCO3- <=> ADP + Carbamoyl phosphate + H2O (R00150, EC 2.7.2.2). Catalysed by carbamate kinase: HALO2709.
- Oxamate => Oxalate + Ammonia. Oxamate + H2O <=> Oxalate + Ammonia (R11617, EC 3.5.1.126). Catalysed by oxamate amidohydrolase: HALO3322, HALO3768.
- P1,P4-Bis(5'-adenosyl)tetraphosphate => ADP. P1,P4-Bis(5'-adenosyl)tetraphosphate + H2O <=> 2 ADP (R00125, EC 3.6.1.41). Catalysed by bis(5'-nucleosyl)-tetraphosphatase (symmetrical): HALO1286.
- ATP => AMP. ATP + H2O <=> AMP + Diphosphate (R00087, EC 3.6.1.9). Catalysed by nucleoside triphosphate diphosphatase: HALO2843.
- 3',5'-Cyclic AMP => AMP. 3',5'-Cyclic AMP + H2O <=> AMP (R00191, EC 3.1.4.53). Catalysed by 3',5'-cyclic-AMP phosphodiesterase: HALO3058, HALO2092.
- Guanine => GMP. GMP + Diphosphate <=> Guanine + 5-Phospho-alpha-D-ribose 1-diphosphate (R01229, EC 2.4.2.22, 2.4.2.8). Catalysed by hypoxanthine phosphoribosyltransferase: HALO2250; xanthine phosphoribosyltransferase: HALO2236.
- dGTP => dGMP. dGTP + H2O <=> dGMP + Diphosphate (R01855, EC 3.6.1.-). Catalysed by XTP/dITP diphosphohydrolase: HALO4535.
- dGMP <=> Deoxyguanosine. dGMP + H2O <=> Deoxyguanosine + Orthophosphate (R01968, EC 3.1.3.5). Catalysed by 5'/3'-nucleotidase: HALO1267.
- dGMP <=> dGDP. ATP + dGMP <=> ADP + dGDP (R02090, EC 2.7.4.8). Catalysed by guanylate kinase: HALO0024.
- N6-Succino-2-amino-2'-deoxyadenylate => dZMP. N6-Succino-2-amino-2'-deoxyadenylate <=> dZMP + Fumarate (R12851, EC 4.3.2.2). Catalysed by adenylosuccinate lyase: HALO3350.
- dZMP => dZDP. dZMP + ATP <=> dZDP + ADP (R12852, EC 2.7.4.8). Catalysed by guanylate kinase: HALO0024.
- dZDP => dZTP. dZDP + ATP <=> dZTP + ADP (R12853, EC 2.7.4.6). Catalysed by nucleoside-diphosphate kinase: HALO3937.
- Deoxyguanosine <=> Guanine. Deoxyguanosine + Orthophosphate <=> Guanine + 2-Deoxy-D-ribose 1-phosphate (R01969, EC 2.4.2.1). Catalysed by purine-nucleoside phosphorylase: HALO3576.
- dGTP => Deoxyguanosine. dGTP + H2O <=> Deoxyguanosine + Triphosphate (R01856, EC 3.1.5.1). Catalysed by dGTPase: HALO4174.
- GTP => GMP. GTP + H2O <=> GMP + Diphosphate (R00426, EC 3.6.1.9). Catalysed by nucleoside triphosphate diphosphatase: HALO2843.
- GTP => Guanosine 3'-diphosphate 5'-triphosphate. ATP + GTP <=> AMP + Guanosine 3'-diphosphate 5'-triphosphate (R00429, EC 2.7.6.5). Catalysed by GTP pyrophosphokinase: HALO2844; GTP diphosphokinase / guanosine-3',5'-bis(diphosphate) 3'-diphosphatase: HALO0026.
- Guanosine 3'-diphosphate 5'-triphosphate <=> Guanosine 3',5'-bis(diphosphate). Guanosine 3'-diphosphate 5'-triphosphate + H2O <=> Guanosine 3',5'-bis(diphosphate) + Orthophosphate (R03409, EC 3.6.1.11, 3.6.1.40). Catalysed by exopolyphosphatase / guanosine-5'-triphosphate,3'-diphosphate pyrophosphatase: HALO4047.
- Guanosine 3',5'-bis(diphosphate) <=> GDP. Guanosine 3',5'-bis(diphosphate) + H2O <=> GDP + Diphosphate (R00336, EC 3.1.7.2). Catalysed by GTP diphosphokinase / guanosine-3',5'-bis(diphosphate) 3'-diphosphatase: HALO0026.
- IDP <=> ITP. ATP + IDP <=> ADP + ITP (R00722, EC 2.7.4.6). Catalysed by nucleoside-diphosphate kinase: HALO3937.
- ITP => IMP. ITP + H2O <=> IMP + Diphosphate (R00720, EC 3.6.1.66). Catalysed by XTP/dITP diphosphohydrolase: HALO4535; nucleoside triphosphate diphosphatase: HALO2843.
- ADP-ribose => D-Ribose 5-phosphate. ADP-ribose + H2O <=> AMP + D-Ribose 5-phosphate (R01054, EC 3.6.1.13, 3.6.1.-). Catalysed by ADP-ribose diphosphatase: HALO3060; ADP compounds hydrolase: HALO3262.
- alpha-D-Ribose 1-phosphate <=> D-Ribose 5-phosphate (R01057, EC 5.4.2.2, 5.4.2.7). Catalysed by phosphoglucomutase: HALO3182, HALO3188; phosphopentomutase: HALO3575; phosphomannomutase / phosphoglucomutase: HALO4085.
- XTP => Xanthosine 5'-phosphate. XTP + H2O <=> Xanthosine 5'-phosphate + Diphosphate (R02720, EC 3.6.1.66). Catalysed by XTP/dITP diphosphohydrolase: HALO4535.
- dIDP <=> dITP. ATP + dIDP <=> ADP + dITP (R03530, EC 2.7.4.6). Catalysed by nucleoside-diphosphate kinase: HALO3937.
- dITP => 2'-Deoxyinosine 5'-phosphate. dITP + H2O <=> 2'-Deoxyinosine 5'-phosphate + Diphosphate (R03531, EC 3.6.1.66). Catalysed by XTP/dITP diphosphohydrolase: HALO4535.
- 3'-AMP => Adenosine. 3'-AMP + H2O <=> Adenosine + Orthophosphate (R01562, EC 3.1.3.6). Catalysed by 5'/3'-nucleotidase: HALO1267.
- Guanosine 3'-phosphate => Guanosine. Guanosine 3'-phosphate + H2O <=> Guanosine + Orthophosphate (R02148, EC 3.1.3.6). Catalysed by 5'/3'-nucleotidase: HALO1267.
- Sulfate => Adenylyl sulfate. ATP + Sulfate <=> Diphosphate + Adenylyl sulfate (R00529, EC 2.7.7.4). Catalysed by sulfate adenylyltransferase subunit 1: HALO3056; sulfate adenylyltransferase subunit 2: HALO3057.

[Compounds on the reference map, across all species]
ATP; ADP; CO2; Ammonia; AMP; GDP; Glycine; DNA; GTP; RNA; Glyoxylate; 3'-Phosphoadenylyl sulfate; Adenosine 3',5'-bisphosphate; Sulfate; L-Glutamine; ITP; Urea; IDP; D-Ribose 5-phosphate; 5-Phospho-alpha-D-ribose 1-diphosphate; IMP; dATP; GMP; Adenine; Carbamoyl phosphate; dADP; Oxalate; Adenosine; Adenylyl sulfate; Guanine; Hypoxanthine; dGTP; HCO3-; Inosine; ADP-ribose; Deoxyguanosine; dAMP; dGDP; dGMP; Urate; Xanthine; Guanosine; Allantoate; Deoxyadenosine; 3',5'-Cyclic AMP; (S)-Ureidoglycolate; alpha-D-Ribose 1-phosphate; Xanthosine 5'-phosphate; XTP; Oxalureate; 3',5'-Cyclic GMP; Guanosine 3',5'-bis(diphosphate); P1,P4-Bis(5'-adenosyl)tetraphosphate; P1,P4-Bis(5'-guanosyl) tetraphosphate; dIDP; dITP; 3'-AMP; Oxamate; Xanthosine; (S)-Ureidoglycine; (R)(-)-Allantoin; (S)-Allantoin; 2',3'-Cyclic AMP; N-Formiminoglycine; 5-Phosphoribosylamine; Aminoimidazole ribotide; Adenosine tetraphosphate; Inosine 5'-tetraphosphate; N6-(1,2-Dicarboxyethyl)-AMP; 5'-Phosphoribosylglycinamide; 5-Amino-4-imidazolecarboxyamide; 5'-Phosphoribosyl-N-formylglycinamide; P1,P4-Bis(5'-xanthosyl) tetraphosphate; Guanosine 3'-diphosphate 5'-triphosphate; 2-(Formamido)-N1-(5'-phosphoribosyl)acetamidine; 1-(5'-Phosphoribosyl)-5-amino-4-imidazolecarboxamide; 1-(5'-Phosphoribosyl)-5-formamido-4-imidazolecarboxamide; 1-(5-Phospho-D-ribosyl)-5-amino-4-imidazolecarboxylate; 1-(5'-Phosphoribosyl)-5-amino-4-(N-succinocarboxamide)-imidazole; 5-Aminoimidazole; Deoxyinosine; Urate-3-ribonucleoside; 5-Ureido-4-imidazole carboxylate; 5-Amino-4-imidazole carboxylate; Acetyl adenylate; Guanosine 3'-phosphate; 2',3'-Cyclic GMP; Imidazolone; 2'-Deoxyinosine 5'-phosphate; P1,P3-Bis(5'-adenosyl) triphosphate; 5'-Benzoylphosphoadenosine; 5'-Butyrylphosphoinosine; 5-Hydroxyisourate; 5-Hydroxy-2-oxo-4-ureido-2,5-dihydro-1H-imidazole-5-carboxylate; 5-Carboxyamino-1-(5-phospho-D-ribosyl)imidazole; N6-Succino-2-amino-2'-deoxyadenylate; dZMP; dZDP; dZTP; 8-Hydroxyadenine; 2,8-Dihydroxyadenine

The pathway described above: Purine metabolism - Halomonas sp. R57-5
KEGG pathway ham00230
Class: Metabolism > Nucleotide metabolism

[Modules complete in this genome]
- De novo purine biosynthesis, PRPP + glutamine => IMP (M00048)
- Adenine ribonucleotide biosynthesis, IMP => ADP,ATP (M00049)
- Guanine ribonucleotide biosynthesis, IMP => GDP,GTP (M00050)
- Deoxyribonucleotide biosynthesis, ADP/GDP/CDP/UDP => dATP/dGTP/dCTP/dUTP (M00053)
- PRPP biosynthesis, ribose-5P => PRPP (M00005)
- Guanine ribonucleotide degradation, GMP => Urate (M00959)
- Adenine ribonucleotide degradation, AMP => Urate (M00958)

[Related pathways]
- Pentose phosphate pathway; Arginine biosynthesis; Alanine, aspartate and glutamate metabolism; Glycine, serine and threonine metabolism; Histidine metabolism; Glyoxylate and dicarboxylate metabolism; Thiamine metabolism; Riboflavin metabolism; Folate biosynthesis
